sulfur volatiles biosynthesis

Organism: Thellungiella parvula
Source: TparvulaCyc enzyme list, placed on PMN pathways by enzyme name (computationally predicted pathway/genome database)

Identifier: PWY-6736
Synonyms: biosynthesis of sulphur volatiles
Pathway class: Metabolic Clusters; Sulfur Compound Metabolism
Linked pathways: thiocyanate -> glucosinolate activation
Evidence in the reference record: experimental
References: PMID 12369626

Summary (from the reference record of this pathway):
Glucosinolates are substituted β-thioglucoside N-hydroxysulfates, formed by certain plants from any one of eight amino acids, namely, alanine, valine, leucine, isoleucine, phenylalanine, methionine, tyrosine and tryptophan. Over 115 naturally occurring glucosinolates have been identified [PMID 18458837]. Much of the diversity amongst glucosinolates arises from the addition of different sized alkyl groups to the side chain of the amino acids, principally valine, phenylalanine and methionine. Glucosinolates are found prominently in the order Brassicaceae, which includes cabbage, mustard, oilseed rape, broccoli, and the model plant Arabidopsis, and are responsible for the typical sharp taste and odor of these plants. The glucosinolates are hydrolyzed by the plant to compounds that are toxic to herbivores, and play an important role in plant defense. The hydrolysis of is catalyzed by myrosinases (b-thioglucoside glucohydrolase, EC 3.2.1.147 ), enzymes that are physically segregated from glucosinolates within the intact plant in specialized ''myrosin'' cells, and are brought into contact by tissue damage. The products of the myrosinase reaction are unstable aglycons, thiohydroximate-O-sulfates, that decompose to different types of products, depending on the chemical nature of the side chain of the parent glucosinolate and the conditions of hydrolysis. Products include nitriles, isothiocyanates, thiocyanates, oxazolidine-2-thiones, and epithionitriles. Glucosinolates with an aliphatic side chain are generally hydrolyzed to yield isothiocyanates at a neutral pH. However, acidic pH or the presence of Fe2+ ions favors the production of nitriles. In some plants, additional proteins are involved in glucosinolate hydrolysis. For example, it has been shown that the presence of an epithiospecifier protein (ESP) results in conversion of thiohydroximate-O-sulfates to bioactive nitriles or epithionitriles [PMID 11752388]. If the parent glucosinolate possessed a terminal alkene group, epithionitriles are formed (by transfer of the sulfur atom from the basic glucosinolate backbone to the terminal alkene residue of the side chain), whereas other glucosinolates are converted to simple nitriles. The protein appears to have no catalytic activity in the absence of myrosinase [PMID 4130022, 11752388, 15845404]. In the absence of ESP, as in some Capparales species, isothiocynates are the only breakdown products [PMID 11752388]. About this pathway : The hydrolysis products of glucosinolates are methylated to volatile sulfur compounds by five distinct isoforms of thiol methyltransferases (TMT) in Brassica oleracea. The produced sulfur volatiles play a role in anti-insect and anti-pathogen activities. The expression pattern of TMT's in cabbage correlated with the glucosinolate accumulation. These TMT's possess the methyltransferase signature in their sequence but had distinct functions from them [PMID 12369626].

Steps:
1. S-adenosyl-L-methionine + a thiol => S-adenosyl-L-homocysteine + a methyl thioether + H+ (EC 2.1.1.9; THIOL-S-METHYLTRANSFERASE-RXN)
   enzyme: thiol S-methyltransferase, encoded by TP4G26000
2. S-adenosyl-L-methionine + thiocyanate => methyl thiocyanate + S-adenosyl-L-homocysteine (EC 2.1.1; RXN-12189)
   enzyme: thiocyanate methyltransferase, encoded by TP4G26000

Genes (1): TP4G26000
